EMBL GEMs Chryseobacterium wanjuense DSM 17724: Cofactor and Prosthetic Group Biosynthesis
Organism: Chryseobacterium wanjuense DSM 17724
106 reactions and 88 genes.
The model file names no subsystems; reactions are grouped by the subsystem or pathway that their identifiers have in BiGG, VMH, KEGG or MetaCyc, so a group may be only a fragment of its pathway.

1. 4-amino-4-deoxychorismate synthase, EC 2.6.1.85
   Chorismate + L-Glutamine → 4-amino-4-deoxychorismate + L-Glutamate  (cytosol)
   Genes: WP_089792299.1 and WP_089794236.1

2. 4-aminobenzoate synthase, EC 4.1.3.38
   4-amino-4-deoxychorismate → 4-Aminobenzoate + H+ + Pyruvate  (cytosol)

3. Dihydropteroate synthase, EC 2.5.1.15
   4-Aminobenzoate + 6-hydroxymethyl-dihydropterin pyrophosphate → Dihydropteroate + Diphosphate  (cytosol)
   Genes: WP_089792902.1

4. Dihydrofolate synthase, EC 6.3.2.17
   ATP + Dihydropteroate + L-Glutamate → ADP + 7,8-Dihydrofolate + H+ + Phosphate  (cytosol)
   Genes: WP_089792902.1 or WP_089793911.1

5. Dihydrofolate reductase, EC 1.5.1.3
   7,8-Dihydrofolate + H+ + NADPH ⇌ NADP+ + 5,6,7,8-Tetrahydrofolate  (cytosol)
   Genes: WP_089789937.1 or WP_089796168.1

6. 1-deoxy-D-xylulose 5-phosphate synthase, EC 2.2.1.7
   Glyceraldehyde 3-phosphate + H+ + Pyruvate → CO2 + 1-deoxy-D-xylulose 5-phosphate  (cytosol)

7. Pyridoxine 5'-phosphate synthase
   1-deoxy-D-xylulose 5-phosphate + NAD+ + O-Phospho-4-hydroxy-L-threonine → CO2 + H+ + 2 H2O + NADH + Pyridoxine 5'-phosphate + Phosphate  (cytosol)
   Genes: WP_089790523.1 and WP_089795630.1

8. Pyridoxine 5'-phosphate oxidase, EC 1.4.3.5
   O2 + Pyridoxine 5'-phosphate → Hydrogen peroxide + Pyridoxal 5'-phosphate  (cytosol)
   Genes: WP_089790265.1 or WP_089792207.1

9. D-alanine transaminase
   D-Alanine + Pyridoxal 5'-phosphate → Pyridoxamine 5'-phosphate + Pyruvate  (cytosol)
   Genes: WP_089790305.1

10. Hypothetical enyme, EC 3.1.3.74
   H2O + Pyridoxamine 5'-phosphate → Phosphate + Pyridoxamine  (cytosol)

11. Pyridoxamine 5'-phosphate oxidase, EC 1.4.3.5
   H2O + O2 + Pyridoxamine 5'-phosphate → Hydrogen peroxide + Ammonium + Pyridoxal 5'-phosphate  (cytosol)
   Genes: WP_089790265.1 or WP_089792207.1

12. Alanine transaminase
   L-Alanine + Pyridoxal 5'-phosphate → Pyridoxamine 5'-phosphate + Pyruvate  (cytosol)
   Genes: WP_089790305.1

13. Thiazole phosphate synthesis
   ATP + Dehydroglycine + 1-deoxy-D-xylulose 5-phosphate + H+ + IscS with bound sulfur + NADPH → 4-Methyl-5-(2-phosphoethyl)-thiazole + AMP + CO2 + 2 H2O + IscS sulfur acceptor protein + NADP+ + Diphosphate  (cytosol)

14. Thiamine-phosphate diphosphorylase, EC 2.5.1.3
   2-Methyl-4-amino-5-hydroxymethylpyrimidine diphosphate + 4-Methyl-5-(2-phosphoethyl)-thiazole + H+ → Diphosphate + Thiamin monophosphate  (cytosol)
   Genes: WP_089794467.1 or WP_089794471.1

15. Thiamine-phosphate kinase, EC 2.7.4.16
   ATP + Thiamin monophosphate → ADP + Thiamine diphosphate  (cytosol)
   Genes: WP_089793849.1

16. ISC Cysteine desulfuration
   L-Cysteine + IscS sulfur acceptor protein → L-Alanine + IscS with bound sulfur  (cytosol)
   Genes: WP_089794985.1

17. ISC [2Fe-2S] regeneration
   [2Fe-1S] desulfurated iron-sulfur cluster + IscS with bound sulfur + IscU scaffold protein → 4 H+ + IscS sulfur acceptor protein + IscU with bound [2Fe-2S] cluster  (cytosol)
   Genes: WP_089790374.1 and WP_089794985.1

18. ISC [2Fe-2S] Synthesis II
   FADH2 + 2 Fe2+ + 2 IscS with bound sulfur + IscU with bound [2Fe-2S] cluster → FAD + 6 H+ + 2 IscS sulfur acceptor protein + IscU with two bound [2Fe-2S] clusters  (cytosol)
   Genes: WP_089790374.1 and WP_089794985.1

19. ISC [4Fe-4S] Reduction
   FADH2 + 2 H+ + IscU with two bound [2Fe-2S] clusters → FAD + IscU with bound [4Fe-4S] cluster  (cytosol)
   Genes: WP_089790374.1 and WP_089794985.1

20. ISC [4Fe-4S] Transfer
   4 H+ + IscU with bound [4Fe-4S] cluster → [4Fe-4S] iron-sulfur cluster + IscU scaffold protein  (cytosol)
   Genes: WP_089790374.1 and WP_089794985.1

21. Iron-sulfur cluster damage (peroxide, spontaneous)
   2 [4Fe-4S] iron-sulfur cluster + 2 H+ + Hydrogen peroxide → 2 [3Fe-4S] damaged iron-sulfur cluster + 2 Fe3+ + 2 H2O  (cytosol)
   Genes: none (spontaneous)

22. Iron-sulfur cluster repair
   [3Fe-4S] damaged iron-sulfur cluster + Fe2+ → [4Fe-4S] iron-sulfur cluster  (cytosol)
   Genes: WP_062676324.1

23. Lipoate synthase
   [4Fe-4S] iron-sulfur cluster + 2 S-Adenosyl-L-methionine + H+ + NAD+ + Octanoate (protein bound) → [2Fe-2S] iron-sulfur cluster + 2 5'-Deoxyadenosine + 2 Fe2+ + Lipoate (protein bound) + 2 L-Methionine + NADH  (cytosol)
   Genes: WP_089794940.1

24. Biotin synthase
   [2Fe-2S] iron-sulfur cluster + S-Adenosyl-L-methionine + Dethiobiotin → [2Fe-1S] desulfurated iron-sulfur cluster + Biotin + 5'-Deoxyadenosine + H+ + L-Methionine  (cytosol)
   Genes: WP_089791209.1

25. SUF [2Fe-2S] regeneration
   [2Fe-1S] desulfurated iron-sulfur cluster + ATP + H2O + SufBCD scaffold complex + SufSE with bound sulfur → ADP + 5 H+ + Phosphate + SufBCD with bound [2Fe-2S] cluster + SufSE sulfur acceptor complex  (cytosol)
   Genes: WP_089793714.1 and WP_089793763.1 and WP_089793765.1 and WP_089793914.1 and WP_089794709.1

26. SUF [2Fe-2S] Transfer
   4 H+ + SufBCD with bound [2Fe-2S] cluster → [2Fe-2S] iron-sulfur cluster + SufBCD scaffold complex  (cytosol)

27. SUF Cysteine desulfuration
   L-Cysteine + SufSE sulfur acceptor complex → L-Alanine + SufSE with bound sulfur  (cytosol)
   Genes: WP_089793714.1 and WP_089793914.1

28. Biotin synthase, EC 2.8.1.6
   Dethiobiotin + 2 Sulfur ⇌ Biotin + Hydrogen sulfide  (cytosol)

29. 5'-deoxyadenosine nuclosidase
   5'-Deoxyadenosine + H2O → 5'-deoxyribose + Adenine  (cytosol)

30. Ferrochelatase, EC 4.99.1.1
   Fe2+ + Protoporphyrin → 2 H+ + Protoheme  (cytosol)
   Genes: WP_089790159.1

31. ISC [2Fe-2S] Transfer
   4 H+ + IscU with bound [2Fe-2S] cluster → [2Fe-2S] iron-sulfur cluster + IscU scaffold protein  (cytosol)
   Genes: WP_089790374.1 and WP_089794985.1

32. Glutamyl-tRNA synthetase, EC 6.1.1.24
   ATP + L-Glutamate + TRNA (Glu) → AMP + L-Glutamyl-tRNA(Glu) + Diphosphate  (cytosol)
   Genes: WP_089795601.1

33. Glutamyl-tRNA reductase, EC 1.2.1.70
   L-Glutamyl-tRNA(Glu) + H+ + NADPH → L-Glutamate 1-semialdehyde + NADP+ + TRNA (Glu)  (cytosol)
   Genes: WP_089793704.1

34. Glutamate-1-semialdehyde aminotransferase, EC 5.4.3.8
   L-Glutamate 1-semialdehyde ⇌ 5-Amino-4-oxopentanoate  (cytosol)
   Genes: WP_089790438.1

35. Porphobilinogen synthase, EC 4.2.1.24
   2 5-Amino-4-oxopentanoate → H+ + 2 H2O + Porphobilinogen  (cytosol)
   Genes: WP_089790354.1

36. Hydroxymethylbilane synthase, EC 4.3.1.8
   H2O + 4 Porphobilinogen → Hydroxymethylbilane + 4 Ammonium  (cytosol)
   Genes: WP_089793706.1

37. Uroporphyrinogen-III synthase, EC 4.2.1.75
   Hydroxymethylbilane → H2O + Uroporphyrinogen III  (cytosol)

38. Uroporphyrinogen decarboxylase (uroporphyrinogen III), EC 4.1.1.37
   4 H+ + Uroporphyrinogen III → 4 CO2 + Coproporphyrinogen III  (cytosol)
   Genes: WP_089793712.1

39. Coproporphyrinogen oxidase (O2 required), EC 1.3.3.3
   Coproporphyrinogen III + 2 H+ + O2 → 2 CO2 + 2 H2O + Protoporphyrinogen IX  (cytosol)
   Genes: WP_089796183.1

40. Protoporphyrinogen oxidase (aerobic), EC 1.3.3.4
   1.5 O2 + Protoporphyrinogen IX → 3 H2O + Protoporphyrin  (cytosol)
   Genes: WP_089790968.1 or WP_089792356.1

41. Oxygen Independent coproporphyrinogen-III oxidase, EC 1.3.99.22
   2 S-Adenosyl-L-methionine + Coproporphyrinogen III → 2 CO2 + 2 5'-Deoxyadenosine + 2 L-Methionine + Protoporphyrinogen IX  (cytosol)
   Genes: WP_089792069.1

42. O-Phospho-4-hydroxy-L-threonine:2-oxoglutarate aminotransferase, EC 2.6.1.52
   L-Glutamate + 2-Oxo-3-hydroxy-4-phosphobutanoate ⇌ 2-Oxoglutarate + O-Phospho-4-hydroxy-L-threonine  (cytosol)

43. 4-amino-2-methyl-5-phosphomethylpyrimidine synthetase
   5-amino-1-(5-phospho-D-ribosyl)imidazole + H2O → 4-Amino-2-methyl-5-phosphomethylpyrimidine + 2 Formate + 4 H+  (cytosol)
   Genes: WP_089794465.1

44. Phosphomethylpyrimidine kinase, EC 2.7.4.7
   4-Amino-2-methyl-5-phosphomethylpyrimidine + ATP → 2-Methyl-4-amino-5-hydroxymethylpyrimidine diphosphate + ADP  (cytosol)
   Genes: WP_089794469.1

45. 4-amino-2-methyl-5-phosphomethylpyrimidine synthetase
   5-amino-1-(5-phospho-D-ribosyl)imidazole + H2O + NAD+ → 4-Amino-2-methyl-5-phosphomethylpyrimidine + 2 Formate + 3 H+ + NADH  (cytosol)
   Genes: WP_089794465.1

46. Aspartate 1-decarboxylase, EC 4.1.1.15
   L-Aspartate + H+ → Beta-Alanine + CO2  (cytosol)
   Genes: WP_027379879.1

47. Pantothenate synthase, EC 6.3.2.1
   Beta-Alanine + ATP + (R)-Pantoate → AMP + H+ + (R)-Pantothenate + Diphosphate  (cytosol)
   Genes: WP_089795836.1

48. Pantothenate kinase, EC 2.7.1.33
   ATP + (R)-Pantothenate → D-4'-Phosphopantothenate + ADP + H+  (cytosol)
   Genes: WP_089791073.1 or WP_089793680.1

49. L-aspartate oxidase, EC 1.5.99
   L-Aspartate + Fumarate → H+ + Iminoaspartate + Succinate  (cytosol)

50. Quinolinate synthase, EC 2.5.1.72
   Dihydroxyacetone phosphate + Iminoaspartate → 2 H2O + Phosphate + Quinolinate  (cytosol)
   Genes: WP_089790119.1

51. Nicotinate-nucleotide diphosphorylase (carboxylating), EC 2.4.2.19
   2 H+ + 5-Phospho-alpha-D-ribose 1-diphosphate + Quinolinate → CO2 + Nicotinate D-ribonucleotide + Diphosphate  (cytosol)
   Genes: WP_089793551.1

52. Biotin synthase (ala-L producing)
   L-Cysteine + Dethiobiotin → L-Alanine + Biotin + 2 H+  (cytosol)
   Genes: WP_089791209.1

53. Biotin synthase, EC 2.8.1.6
   S-Adenosyl-L-methionine + Dethiobiotin + Sulfur → Biotin + 5'-Deoxyadenosine + H+ + L-Methionine  (cytosol)
   Genes: WP_089791209.1

54. 3,4-Dihydroxy-2-butanone-4-phosphate synthase, EC 4.1.99.12
   D-Ribulose 5-phosphate → 3,4-dihydroxy-2-butanone 4-phosphate + Formate + H+  (cytosol)
   Genes: WP_089789924.1 or WP_089790179.1 or WP_089793115.1

55. Riboflavin synthase, EC 2.5.1.78
   4-(1-D-Ribitylamino)-5-aminouracil + 3,4-dihydroxy-2-butanone 4-phosphate → 6,7-Dimethyl-8-(1-D-ribityl)lumazine + 2 H2O + Phosphate  (cytosol)
   Genes: WP_089793752.1 or WP_089795632.1 or (WP_089793752.1 and WP_089795632.1)

56. Riboflavin synthase, EC 2.5.1.9
   2 6,7-Dimethyl-8-(1-D-ribityl)lumazine → 4-(1-D-Ribitylamino)-5-aminouracil + Riboflavin  (cytosol)
   Genes: WP_089793752.1 or (WP_089793752.1 and WP_089795632.1)

57. Flavin reductase, EC 1.5.1.41
   H+ + NADPH + Riboflavin → NADP+ + Reduced riboflavin  (cytosol)
   Genes: WP_089793547.1

58. Flavin reductase (NAD), EC 1.5.1.41
   H+ + NADH + Riboflavin → NAD+ + Reduced riboflavin  (cytosol)
   Genes: WP_089793547.1

59. Riboflavin kinase, EC 2.7.1.26
   ATP + Riboflavin → ADP + FMN + H+  (cytosol)
   Genes: WP_089791135.1

60. FMN adenylyltransferase, EC 2.7.7.2
   ATP + FMN + H+ → FAD + Diphosphate  (cytosol)
   Genes: WP_089791135.1

61. FMN reductase, EC 1.5.1.42
   FMN + H+ + NADH → Reduced FMN + NAD+  (cytosol)
   Genes: WP_089790776.1

62. Erythrose 4-phosphate dehydrogenase, EC 1.2.1.72
   D-Erythrose 4-phosphate + H2O + NAD+ ⇌ 4-Phospho-D-erythronate + 2 H+ + NADH  (cytosol)
   Genes: WP_089790033.1

63. Erythronate 4-phosphate (4per) dehydrogenase, EC 1.1.1.290
   4-Phospho-D-erythronate + NAD+ ⇌ H+ + NADH + 2-Oxo-3-hydroxy-4-phosphobutanoate  (cytosol)
   Genes: WP_089794492.1

64. GDP diphosphokinase, EC 2.7.6.5
   ATP + GDP → AMP + H+ + Guanosine 3',5'-bis(diphosphate)  (cytosol)
   Genes: WP_089792044.1

65. Guanosine-3',5'-bis(diphosphate) 3'-diphosphatase, EC 3.1.7.2
   H2O + Guanosine 3',5'-bis(diphosphate) → GDP + Diphosphate  (cytosol)
   Genes: WP_089796212.1

66. Glutathione oxidoreductase, EC 1.8.1.7
   Oxidized glutathione + H+ + NADPH ⇌ 2 Reduced glutathione + NADP+  (cytosol)

67. Glutathione hydralase (periplasmic), EC 3.4.19, 3.4.19.13
   Reduced glutathione + H2O → Cys-Gly + L-Glutamate  (periplasm)
   Genes: WP_089792263.1

68. GTP cyclohydrolase I, EC 3.5.4.16
   GTP + H2O → 2-Amino-4-hydroxy-6-(erythro-1,2,3-trihydroxypropyl)dihydropteridine triphosphate + Formate + H+  (cytosol)
   Genes: WP_089793148.1

69. Dihydroneopterin triphosphate pyrophosphatase, EC 3.6.1.67
   2-Amino-4-hydroxy-6-(erythro-1,2,3-trihydroxypropyl)dihydropteridine triphosphate + H2O → Dihydroneopterin monophosphate + H+ + Diphosphate  (cytosol)
   Genes: WP_089790554.1 or WP_089790999.1 or WP_089794751.1

70. Dihydroneopterin monophosphate dephosphorylase, EC 3.6.1.-
   Dihydroneopterin monophosphate + H2O → Dihydroneopterin + Phosphate  (cytosol)
   Genes: WP_089790999.1 or WP_089794751.1

71. Dihydroneopterin aldolase reversible, EC 4.1.2.25
   Dihydroneopterin ⇌ 6-hydroxymethyl dihydropterin + Glycolaldehyde  (cytosol)
   Genes: WP_089790977.1

72. 6-hydroxymethyl-dihydropterin pyrophosphokinase, EC 2.7.6.3
   6-hydroxymethyl dihydropterin + ATP → 6-hydroxymethyl-dihydropterin pyrophosphate + AMP + H+  (cytosol)

73. GTP cyclohydrolase II (25drapp), EC 3.5.4.25
   GTP + 3 H2O → 2,5-Diamino-6-(ribosylamino)-4-(3H)-pyrimidinone 5'-phosphate + Formate + 2 H+ + Diphosphate  (cytosol)
   Genes: WP_089790179.1 or WP_089793115.1

74. Diaminohydroxyphosphoribosylaminopryrimidine deaminase (25drapp), EC 3.5.4.26
   2,5-Diamino-6-(ribosylamino)-4-(3H)-pyrimidinone 5'-phosphate + H+ + H2O → 5-Amino-6-(5'-phosphoribosylamino)uracil + Ammonium  (cytosol)
   Genes: WP_089796254.1

75. 5-amino-6-(5-phosphoribosylamino)uracil reductase, EC 1.1.1.193
   5-Amino-6-(5'-phosphoribosylamino)uracil + H+ + NADPH → 5-Amino-6-(5'-phosphoribitylamino)uracil + NADP+  (cytosol)
   Genes: WP_089796254.1 or (WP_089793752.1 and WP_089795632.1)

76. Pyrimidine phosphatase, EC 3.1.3.-
   5-Amino-6-(5'-phosphoribitylamino)uracil + H2O → 4-(1-D-Ribitylamino)-5-aminouracil + Phosphate  (cytosol)
   Genes: WP_089793752.1 and WP_089795632.1

77. GTP diphosphokinase, EC 2.7.6.5
   ATP + GTP → AMP + Guanosine 3'-diphosphate 5'-triphosphate + H+  (cytosol)
   Genes: WP_089792044.1

78. Guanosine 3'-diphosphate 5'-triphosphate 3'-diphosphatase, EC 3.1.7.2
   Guanosine 3'-diphosphate 5'-triphosphate + H2O → GTP + Diphosphate  (cytosol)
   Genes: WP_089796212.1

79. Hydroxymethylpyrimidine kinase (ATP), EC 2.7.1.49
   4-Amino-5-hydroxymethyl-2-methylpyrimidine + ATP → 4-Amino-2-methyl-5-phosphomethylpyrimidine + ADP + H+  (cytosol)
   Genes: WP_089794469.1

80. Isochorismate synthase, EC 5.4.4.2
   Chorismate ⇌ Isochorismate  (cytosol)
   Genes: WP_089790507.1

81. Isopentenyl-diphosphate D-isomerase, EC 5.3.3.2
   Isopentenyl diphosphate ⇌ Dimethylallyl diphosphate  (cytosol)
   Genes: WP_089792220.1

82. Dimethylallyltranstransferase, EC 2.5.1.1
   Dimethylallyl diphosphate + Isopentenyl diphosphate → Geranyl diphosphate + Diphosphate  (cytosol)
   Genes: WP_089790712.1 or WP_089795047.1

83. Geranyltranstransferase, EC 2.5.1.10
   Geranyl diphosphate + Isopentenyl diphosphate → Farnesyl diphosphate + Diphosphate  (cytosol)
   Genes: WP_089790712.1 or WP_089791542.1 or WP_089795047.1

84. Octaprenyl pyrophosphate synthase, EC 2.5.1.90
   Farnesyl diphosphate + 5 Isopentenyl diphosphate → All-trans-Octaprenyl diphosphate + 5 Diphosphate  (cytosol)
   Genes: WP_089790712.1

85. 1,4-dihydroxy-2-naphthoate octaprenyltransferase
   1,4-Dihydroxy-2-naphthoate + All-trans-Octaprenyl diphosphate → 2-Demethylmenaquinone 8 + CO2 + H+ + Diphosphate  (cytosol)
   Genes: WP_089791117.1

86. S-adenosylmethione:2-demethylmenaquinone methyltransferase
   2-Demethylmenaquinone 8 + S-Adenosyl-L-methionine → S-Adenosyl-L-homocysteine + H+ + Menaquinone 8  (cytosol)
   Genes: WP_089791384.1

87. 1,4-dihydroxy-2-naphthoate octaprenyltransferase, EC 2.5.1.74
   1,4-Dihydroxy-2-naphthoate + H+ + All-trans-Octaprenyl diphosphate → 2-Demethylmenaquinol 8 + CO2 + Diphosphate  (cytosol)
   Genes: WP_089791117.1

88. S-adenosylmethione:2-demthylmenaquinole methyltransferase (menaquinone 8), EC 2.1.1.163
   2-Demethylmenaquinol 8 + S-Adenosyl-L-methionine → S-Adenosyl-L-homocysteine + H+ + Menaquinol 8  (cytosol)
   Genes: WP_089791384.1 or WP_089792251.1

89. Undecaprenyl diphosphate synthase, EC 2.5.1, 2.5.1.31, 2.5.1.
   Farnesyl diphosphate + 8 Isopentenyl diphosphate → 8 Diphosphate + Undecaprenyl diphosphate  (cytosol)
   Genes: WP_089794627.1

90. Lipoyl(octanoyl) transferase
   H+ + Octanoyl-ACP (n-C8:0ACP) → Acyl carrier protein + Octanoate (protein bound)  (cytosol)
   Genes: WP_089792310.1

91. 3-methyl-2-oxobutanoate hydroxymethyltransferase, EC 2.1.2.11
   3-Methyl-2-oxobutanoate + H2O + 5,10-Methylenetetrahydrofolate → 2-Dehydropantoate + 5,6,7,8-Tetrahydrofolate  (cytosol)
   Genes: WP_089794455.1

92. 2-dehydropantoate 2-reductase, EC 1.1.1.169
   2-Dehydropantoate + H+ + NADPH → NADP+ + (R)-Pantoate  (cytosol)

93. NAD diphosphatase, EC 3.6.1.9
   H2O + NAD+ → AMP + 2 H+ + NMN  (cytosol)
   Genes: WP_089795099.1

94. Nicotinamide-nucleotide adenylyltransferase, EC 2.7.7.18
   ATP + H+ + NMN → NAD+ + Diphosphate  (cytosol)
   Genes: WP_089793207.1 or WP_089794068.1

95. NAD kinase, EC 2.7.1.23
   ATP + NAD+ → ADP + H+ + NADP+  (cytosol)
   Genes: WP_089793877.1

96. NAD synthase (nh3), EC 6.3.1.5
   ATP + Deamino-NAD+ + Ammonium → AMP + H+ + NAD+ + Diphosphate  (cytosol)
   Genes: WP_089790410.1

97. Nicotinamidase, EC 3.5.1.19
   H2O + Nicotinamide → Nicotinate + Ammonium  (cytosol)
   Genes: WP_089791239.1 or WP_089791298.1 or WP_089791577.1

98. Phosphopantothenoylcysteine decarboxylase, EC 4.1.1.36
   N-((R)-4-Phosphopantothenoyl)-L-cysteine + H+ → CO2 + Pantetheine 4'-phosphate  (cytosol)
   Genes: WP_089794326.1

99. Pantetheine-phosphate adenylyltransferase, EC 2.7.7.3
   ATP + H+ + Pantetheine 4'-phosphate → Dephospho-CoA + Diphosphate  (cytosol)
   Genes: WP_089796173.1

100. Dephospho-CoA kinase, EC 2.7.1.24
   ATP + Dephospho-CoA → ADP + CoA + H+  (cytosol)
   Genes: WP_089795753.1

101. Pyridoxal kinase, EC 2.7.1.35
   ATP + Pyridoxal → ADP + H+ + Pyridoxal 5'-phosphate  (cytosol)

102. Ribosylnicotinamide kinase, EC 2.7.1.22
   ATP + N Ribosylnicotinamide C11H15N2O5 → ADP + H+ + NMN  (cytosol)
   Genes: WP_089792779.1 or WP_089794068.1

103. O-succinylbenzoate-CoA synthase, EC 4.2.1.113
   2-Succinyl-6-hydroxy-2,4-cyclohexadiene-1-carboxylate → H2O + O-Succinylbenzoate  (cytosol)

104. O-succinylbenzoate-CoA ligase, EC 6.2.1.26
   ATP + CoA + O-Succinylbenzoate → AMP + Diphosphate + O-Succinylbenzoyl-CoA  (cytosol)
   Genes: WP_089790009.1

105. Naphthoate synthase, EC 4.1.3.36
   O-Succinylbenzoyl-CoA → CoA + 1,4-Dihydroxy-2-naphthoate  (cytosol)
   Genes: WP_089791116.1

106. Tyrosine lyase, EC 4.1.99.19
   S-Adenosyl-L-methionine + NADPH + L-Tyrosine → P-Cresol + 5'-Deoxyadenosine + Dehydroglycine + H+ + L-Methionine + NADP+  (cytosol)
   Genes: WP_089794473.1

Genes: WP_089792299.1, WP_089794236.1, WP_089790305.1, WP_089791384.1, WP_089792251.1, WP_089794465.1, WP_089796254.1, WP_089793752.1, WP_089795632.1, WP_027379879.1, WP_089791209.1, WP_089796183.1, WP_089792069.1, WP_089789924.1, WP_089790179.1, WP_089793115.1, WP_089789937.1, WP_089796168.1, WP_089792902.1, WP_089793911.1, WP_089791117.1, WP_089790977.1, WP_089790712.1, WP_089795047.1, WP_089790999.1, WP_089794751.1, WP_089790554.1, WP_089795753.1, WP_089790033.1, WP_089790159.1, WP_062676324.1, WP_089793547.1, WP_089791135.1, WP_089790776.1, WP_089790438.1, WP_089792044.1, WP_089796212.1, WP_089793704.1, WP_089795601.1, WP_089791542.1, WP_089792263.1, WP_089793148.1, WP_089793706.1, WP_089794469.1, WP_089790374.1, WP_089794985.1, WP_089790507.1, WP_089792220.1, WP_089792310.1, WP_089794940.1, WP_089794455.1, WP_089795099.1, WP_089793877.1, WP_089790410.1, WP_089793207.1, WP_089794068.1, WP_089791239.1, WP_089791298.1, WP_089791577.1, WP_089793551.1, WP_089791116.1, WP_089795836.1, WP_089790265.1, WP_089792207.1, WP_089790523.1, WP_089795630.1, WP_089794492.1, WP_089791073.1, WP_089793680.1, WP_089790354.1, WP_089794326.1, WP_089790968.1, WP_089792356.1, WP_089796173.1, WP_089790119.1, WP_089792779.1, WP_089793714.1, WP_089793763.1, WP_089793765.1, WP_089793914.1, WP_089794709.1, WP_089790009.1, WP_089793849.1, WP_089794467.1, WP_089794471.1, WP_089794473.1, WP_089794627.1, WP_089793712.1